Protein sumoylation in Aspergillus bombycis

Class: Protein modification. Proteins placed by automatic annotation (unreviewed entries).

Other members. Genes: ABOM_008747 (A0A1F7ZQP1), ABOM_000939 (A0A1F8AFK3), ABOM_000241 (A0A1F8AHQ3)
